Pentose phosphate pathway in Tessaracoccus flavus

Class: Carbohydrate degradation. Proteins placed by automatic annotation (unreviewed entries).

Sub-pathway: D-glyceraldehyde 3-phosphate and beta-D-fructose 6-phosphate from D-ribose 5-phosphate and D-xylulose 5-phosphate (non-oxidative stage)
Step 2 of 3: transaldolase (EC 2.2.1.2). Genes: tal (RPIT_12800, A0A1Q2CHN9)
  D-sedoheptulose 7-phosphate + D-glyceraldehyde 3-phosphate = D-erythrose 4-phosphate + beta-D-fructose 6-phosphate [RHEA:17053]

Sub-pathway: D-ribulose 5-phosphate from D-glucose 6-phosphate (oxidative stage)
Step 1 of 3: glucose-6-phosphate dehydrogenase (NADP(+)) (EC 1.1.1.49); glucose-6-phosphate dehydrogenase [NAD(P)(+)] (EC 1.1.1.363). Genes: zwf (RPIT_04270, A0A1Q2CDK2)
  D-glucose 6-phosphate + NADP(+) = 6-phospho-D-glucono-1,5-lactone + NADPH + H(+) [RHEA:15841]
Step 2 of 3: 6-phosphogluconolactonase (EC 3.1.1.31). Genes: pgl (RPIT_04260, A0A1Q2CDC1)
  6-phospho-D-glucono-1,5-lactone + H2O = 6-phospho-D-gluconate + H(+) [RHEA:12556]
Step 3 of 3: phosphogluconate dehydrogenase (NADP(+)-dependent, decarboxylating) (EC 1.1.1.44). Genes: RPIT_08955 (A0A1Q2CFM2)
  6-phospho-D-gluconate + NADP(+) = D-ribulose 5-phosphate + CO2 + NADPH [RHEA:10116]
